Pathway: Cholesterol metabolism - Symphalangus syndactylus (siamang)
KEGG pathway ssyn04979
Organism: Symphalangus syndactylus (siamang) (Eukaryotes > Animals > Mammals > Primates)
Projected from a reference pathway through KEGG orthologs, so not all of it need apply to this organism.
Class: Organismal Systems > Digestive system

Interactions and regulation (reference wiring, genes placed by orthology)
APOC2 activates LPL.
ABCA1 binds APOA1.
APOA1 activates LCAT.
APOC1 activates LCAT.
APOH activates LPL.
ANGPTL8 activates ANGPTL3.
ANGPTL3 inhibits LPL.
APOA1 binds ABCA1.
APOC1 inhibits CETP.
APOB binds SORT1 and LDLR.
PCSK9 inhibits LDLR by binding.
LDLRAP1 binds LDLR.
APOE binds LRP1/LRP2.
LRPAP1 inhibits LRP1/LRP2.
MYLIP ubiquitinates LDLR.
NPC1 binds OSBPL5.
VDAC1 group (VDAC1, VDAC2, VDAC3, 129476183 [VDAC1], 129487453 [VDAC3]) binds TSPO.
TSPO binds VDAC1 group.
VDAC1 group binds STAR.
SORT1 binds APOB.

Genes
CYP27A1 (129488446): cholestanetriol 26-monooxygenase [K00488; EC 1.14.15.15]
CYP7A1 (129485800): cholesterol 7alpha-monooxygenase [K00489; EC 1.14.14.23]
SOAT2 (129466657): sterol O-acyltransferase [K00637; EC 2.3.1.26]
SOAT1 (129469258): sterol O-acyltransferase [K00637; EC 2.3.1.26]
LCAT (129492543): lecithin-cholesterol acyltransferase [K00650; EC 2.3.1.43]
LIPA (129480468): lysosomal acid lipase/cholesteryl ester hydrolase [K01052; EC 3.1.1.13]
LPL (129486486): lipoprotein lipase [K01059; EC 3.1.1.34]
APOE (129466996): apolipoprotein E [K04524]
LRP1 (129465399): (RefSeq) prolow-density lipoprotein receptor-related protein 1 [K04550]
ABCA1 (129479070): ATP-binding cassette, subfamily A (ABC1), member 1 [K05641]
ABCB11 (129489387): ATP-binding cassette, subfamily B (MDR/TAP), member 11 [K05664]
ABCG5 (129462907): ATP-binding cassette, subfamily G (WHITE), member 5 (sterolin 1) [K05683]
ABCG8 (129462906): ATP-binding cassette, subfamily G (WHITE), member 8 (sterolin 2) [K05684]
TSPO (129468007): translocator protein [K05770]
VDAC1 (129457841): voltage-dependent anion channel protein 1 [K05862]
129476183: voltage-dependent anion channel protein 1 [K05862]
VAPA (129460530): (RefSeq) vesicle-associated membrane protein-associated protein A isoform X1 [K06096]
LRP2 (129488011): (RefSeq) low-density lipoprotein receptor-related protein 2 [K06233]
CD36 (129484004): (RefSeq) platelet glycoprotein 4 [K06259]
APOA1 (129479709): apolipoprotein A-I [K08757]
APOA2 (134734771): apolipoprotein A-II [K08758]
APOC3 (129478403): apolipoprotein C-III [K08759]
APOA4 (129478402): apolipoprotein A-IV [K08760]
PLTP (129474218): phospholipid transfer protein [K08761]
MYLIP (129473239): (RefSeq) E3 ubiquitin-protein ligase MYLIP isoform X1 [K10637; EC 2.3.2.27]
VAPB (129474243): (RefSeq) vesicle-associated membrane protein-associated protein B\/C isoform X1 [K10707]
129475611: vesicle-associated membrane protein-associated protein B\/C-like isoform X1 [K10707]
NPC1 (129459456): NPC intracellular cholesterol transporter 1 isoform X2 [K12385]
SORT1 (134733787): sortilin [K12388]
LDLR (129460541): (RefSeq) low-density lipoprotein receptor isoform X3 [K12473]
LDLRAP1 (129471942): (RefSeq) low density lipoprotein receptor adapter protein 1 isoform X1 [K12474]
PCSK9 (129458144): proprotein convertase subtilisin/kexin type 9 [K13050; EC 3.4.21.-]
NPC2 (129487662): Niemann-Pick C2 protein [K13443]
SCARB1 (129461213): (RefSeq) scavenger receptor class B member 1 isoform X13 [K13885]
NCEH1 (134733081): neutral cholesterol ester hydrolase 1 [K14349; EC 3.1.1.-]
APOB (129467732): apolipoprotein B [K14462]
VDAC2 (129480988): voltage-dependent anion channel protein 2 [K15040]
129487453: voltage-dependent anion channel protein 3 [K15041]
VDAC3 (129491558): voltage-dependent anion channel protein 3 [K15041]
CETP (129493199): cholesteryl ester transfer protein [K16835]
STAR (129491523): steroidogenic acute regulatory protein, mitochondrial [K16931]
APOH (129462899): beta-2-glycoprotein 1 [K17305]
OSBPL5 (129479051): (RefSeq) oxysterol-binding protein-related protein 5 isoform X1 [K20464]
LIPC (129482477): hepatic triacylglycerol lipase [K22283; EC 3.1.1.3]
LIPG (129493447): endothelial lipase [K22284; EC 3.1.1.3]
APOC1 (129466268): apolipoprotein C-I [K22286]
APOC2 (129467007): apolipoprotein C-II [K22287]
ANGPTL3 (129458945): angiopoietin-like 3 [K22288]
ANGPTL8 (134732286): angiopoietin-like 8 [K22289]
LRPAP1 (129464454): alpha-2-macroglobulin receptor-associated protein [K22290]
